Pathway: Toxoplasmosis - Sturnira hondurensis
KEGG pathway shon05145
Organism: Sturnira hondurensis (Eukaryotes > Animals > Mammals > Chiroptera)
Projected from a reference pathway through KEGG orthologs, so not all of it need apply to this organism.
Class: Human Diseases > Infectious disease: parasitic

Toxoplasma gondii is an obligate intracellular parasite that is prevalent worldwide. The tachyzoite form acquired by oral ingestion downmodulates proinflammatory signaling pathways via various mechanisms. During early infection, nuclear translocation of NFkB is temporally blocked and p38 MAPK phosphorylation is prevented, suppressing IL-12 production. Another pathway for IL-12 induction occurs through CCR5 dependent pathway, but parasitic induction of an eicosanoid LXA4 contributes to the downregulation of IL-12. Direct activation of STAT3 by the parasite enhance anti-inflammatory function of IL-10 and TGF beta. T. gondii can cause lifelong chronic infection by establishing an anti-apoptotic environment through induction of bcl-2 or IAPs and by redirecting LDL-mediated cholesterol transport to scavenge nutrients from the host.

[Interactions and regulation (reference wiring, genes placed by orthology)]
Key: -> activation, -| inhibition, => induced expression, =| repressed expression, --- binding, -+- dissociation, ..> indirect effect, -/- lost interaction, ... state change.
IFNG --- IFNGR1/IFNGR2
IFNGR1/IFNGR2 --- JAK1
JAK1 -> STAT1 (phosphorylation)
STAT1 -> CIITA
STAT1 => NOS2
CIITA => 118981330 [MHC2] group (118981330 [MHC2], 118981732 [MHC2], 118982809 [MHC2], 118984928 [MHC2], 118991469 [MHC2], 118991472 [MHC2], 118991540 [MHC2], 118991542 [MHC2], 118999033 [MHC2], 118999034 [MHC2], 118999036 [MHC2], 118999037 [MHC2], 118999195 [MHC2])
LY96 --- TLR4
SOCS1 -| JAK1 (binding/association)
LAMC1 group (LAMC1, LAMB1, LAMA2, LAMA1, LAMA3, LAMA5, LAMA4, LAMB2, LAMB3, LAMB4, LAMC2, LAMC3) --- ITGA6/ITGB1
HSPA8/118987561 [HSPA1_6_8]/118987562 [HSPA1_6_8] --- TLR2
IRAK1/IRAK4 -> TRAF6
TRAF6 -> the complex of TAB1/TAB2 + MAP3K7
MAP3K7 -> MAP2K3/MAP2K6; CHUK/IKBKB/IKBKG (phosphorylation)
MAP3K7 -> MAPK10/MAPK8/MAPK9; MAPK3/MAPK1 (phosphorylation, indirect effect)
MAP2K3/MAP2K6 -> MAPK12 group (MAPK12, MAPK11, MAPK13, MAPK14) (phosphorylation)
CHUK/IKBKB/IKBKG phosphorylates NFKBIA/NFKBIB
NFKBIA/NFKBIB -+- NFKB1/RELA
NFKB1/RELA => NOS2; IL12A/IL12B; TNF; BCL2/BCL2L1; BIRC2 group (BIRC2, BIRC3, XIAP, BIRC7)
BIRC2 group -| CASP9; CASP3
CASP9 -> CASP3
TNF --- TNFRSF1A
TNFRSF1A -> CASP8 (indirect effect)
CASP8 -> CASP3
CD40LG --- CD40
CD40 => IL12A/IL12B (indirect effect)
GNAI2 group (GNAI2, GNAI3, GNAI1, GNAO1) -> PIK3CG/PIK3R5/PIK3R6 (indirect effect)
PIK3CG/PIK3R5/PIK3R6 -> PDPK1 via Phosphatidylinositol-3,4,5-trisphosphate
PDPK1 -> AKT2/AKT1/AKT3 (phosphorylation)
AKT2/AKT1/AKT3 -| BAD (phosphorylation)
CYCS/118985954 [CYC]/119001286 [CYC] -> CASP9
PPIF -> 118976166 [CCR5]
118976166 [CCR5] -> GNAI2 group
GNAI2 group => IL12A/IL12B (indirect effect)
ALOX5 is linked to Lipoxin A4 (relation type not given)
IL10 --- IL10RA/IL10RB
IL10RA/IL10RB --- JAK1
JAK1 -> STAT3 (phosphorylation)
STAT3 =| IL12A/IL12B (indirect effect)

[Genes]
ALOX5 (118994142): polyunsaturated fatty acid 5-lipoxygenase isoform X1 [K00461; EC 1.13.11.34]
BAD (118991674): bcl2-associated agonist of cell death isoform X1 [K02158]
BCL2 (118979386): apoptosis regulator Bcl-2 [K02161]
CASP3 (118993073): caspase-3 [K02187; EC 3.4.22.56]
NFKB1 (118979949): nuclear factor NF-kappa-B p105 subunit isoform X1 [K02580]
NFKBIB (118976327): NF-kappa-B inhibitor beta [K02581]
TNF (118987585): tumor necrosis factor isoform X1 [K03156]
TNFRSF1A (119002559): tumor necrosis factor receptor superfamily member 1A isoform X1 [K03158]
CD40 (118985558): tumor necrosis factor receptor superfamily member 5 isoform X1 [K03160]
CD40LG (118998089): CD40 ligand [K03161]
TRAF6 (118983180): TNF receptor-associated factor 6 [K03175; EC 2.3.2.27]
HSPA8 (118981493): heat shock cognate 71 kDa protein [K03283]
118987561: heat shock 70 kDa protein 1 [K03283]
118987562: heat shock 70 kDa protein 1-like [K03283]
118976166: C-C chemokine receptor type 5 [K04180]
MAPK3 (119000423): mitogen-activated protein kinase 3 [K04371; EC 2.7.11.24]
MAPK1 (119001903): mitogen-activated protein kinase 1 [K04371; EC 2.7.11.24]
CASP8 (118985238): caspase-8 [K04398; EC 3.4.22.61]
CASP9 (118986319): caspase-9 [K04399; EC 3.4.22.62]
TAB1 (119002380): TGF-beta-activated kinase 1 and MAP3K7-binding protein 1 isoform X1 [K04403]
TAB2 (118978986): TGF-beta-activated kinase 1 and MAP3K7-binding protein 2 isoform X1 [K04404]
MAP3K7 (118982270): mitogen-activated protein kinase kinase kinase 7 isoform X1 [K04427; EC 2.7.11.25]
MAP2K3 (119002731): dual specificity mitogen-activated protein kinase kinase 3 isoform X1 [K04432; EC 2.7.12.2]
MAP2K6 (119003578): dual specificity mitogen-activated protein kinase kinase 6 isoform X1 [K04433; EC 2.7.12.2]
MAPK10 (118976281): mitogen-activated protein kinase 10 isoform X1 [K04440; EC 2.7.11.24]
MAPK8 (118994117): mitogen-activated protein kinase 8 isoform X1 [K04440; EC 2.7.11.24]
MAPK9 (118995102): mitogen-activated protein kinase 9 isoform X1 [K04440; EC 2.7.11.24]
MAPK12 (118988883): mitogen-activated protein kinase 12 [K04441; EC 2.7.11.24]
MAPK11 (118988898): mitogen-activated protein kinase 11 isoform X1 [K04441; EC 2.7.11.24]
MAPK13 (118998971): mitogen-activated protein kinase 13 [K04441; EC 2.7.11.24]
MAPK14 (118998973): mitogen-activated protein kinase 14 isoform X1 [K04441; EC 2.7.11.24]
AKT2 (118988089): RAC-beta serine/threonine-protein kinase [K04456; EC 2.7.11.1]
AKT1 (118988441): RAC-alpha serine/threonine-protein kinase [K04456; EC 2.7.11.1]
AKT3 (119003271): RAC-gamma serine/threonine-protein kinase [K04456; EC 2.7.11.1]
CHUK (118999523): inhibitor of nuclear factor kappa-B kinase subunit alpha isoform X1 [K04467; EC 2.7.11.10]
GNAO1 (118983964): guanine nucleotide-binding protein G(o) subunit alpha isoform X1 [K04534]
BCL2L1 (118985337): bcl-2-like protein 1 [K04570]
GNAI2 (118989455): guanine nucleotide-binding protein G(i) subunit alpha-2 [K04630]
GNAI3 (118990034): guanine nucleotide-binding protein G(i) subunit alpha [K04630]
GNAI1 (119000994): guanine nucleotide-binding protein G(i) subunit alpha-1 [K04630]
IFNG (118989641): interferon gamma [K04687]
STAT3 (118978208): signal transducer and activator of transcription 3 isoform X1 [K04692]
SOCS1 (119002932): suppressor of cytokine signaling 1 [K04694]
XIAP (119001606): E3 ubiquitin-protein ligase XIAP [K04725; EC 2.3.2.27]
IRAK1 (118994306): interleukin-1 receptor-associated kinase 1 isoform X1 [K04730; EC 2.7.11.1]
IRAK4 (118997428): interleukin-1 receptor-associated kinase 4 isoform X1 [K04733; EC 2.7.11.1]
NFKBIA (118993928): NF-kappa-B inhibitor alpha [K04734]
RELA (118991736): transcription factor p65 [K04735]
IFNGR1 (118986670): interferon gamma receptor 1 isoform X1 [K05132]
IFNGR2 (119000289): interferon gamma receptor 2 [K05133]
IL10RA (118994773): interleukin-10 receptor subunit alpha isoform X1 [K05134]
IL10RB (119000286): interleukin-10 receptor subunit beta isoform X1 [K05135]
LY96 (118982583): lymphocyte antigen 96 [K05400]
IL12A (118987454): interleukin-12 subunit alpha [K05406]
IL12B (118984138): interleukin-12 subunit beta [K05425]
IL10 (119001704): interleukin-10 [K05443]
LAMC1 (118979279): laminin subunit gamma-1 [K05635]
LAMB1 (119003970): laminin subunit beta-1 [K05636]
LAMA2 (118986712): laminin subunit alpha-2 isoform X1 [K05637]
LAMA1 (118989974): laminin subunit alpha-1 isoform X1 [K05637]
ITGB1 (118991564): integrin beta-1 [K05719]
LAMA3 (118977209): laminin subunit alpha-3 isoform X1 [K06240]
LAMA5 (118996567): laminin subunit alpha-5 isoform X1 [K06240]
LAMA4 (119000190): laminin subunit alpha-4 isoform X1 [K06241]
LAMB2 (118989487): laminin subunit beta-2 isoform X1 [K06243]
LAMB3 (119004259): laminin subunit beta-3 [K06244]
LAMB4 (119003986): laminin subunit beta-4 isoform X1 [K06245]
LAMC2 (118979115): laminin subunit gamma-2 [K06246]
LAMC3 (118980200): laminin subunit gamma-3 [K06247]
PDPK1 (118985111): 3-phosphoinositide-dependent protein kinase 1 [K06276; EC 2.7.11.1]
ITGA6 (118985704): integrin alpha-6 isoform X1 [K06485]
118981330: LOW QUALITY PROTEIN: HLA class II histocompatibility antigen, DP alpha 1 chain-like [K06752]
118981732: LOW QUALITY PROTEIN: HLA class II histocompatibility antigen, DP alpha 1 chain-like [K06752]
118982809: LOW QUALITY PROTEIN: RLA class II histocompatibility antigen, DP alpha-1 chain-like [K06752]
118984928: LOW QUALITY PROTEIN: RLA class II histocompatibility antigen, DP alpha-1 chain-like [K06752]
118991469: HLA class II histocompatibility antigen, DM beta chain isoform X1 [K06752]
118991472: HLA class II histocompatibility antigen, DM alpha chain isoform X1 [K06752]
118991540: LOW QUALITY PROTEIN: HLA class II histocompatibility antigen, DO beta chain-like [K06752]
118991542: uncharacterized protein LOC118991542 [K06752]
118999033: DLA class II histocompatibility antigen, DR-1 beta chain-like isoform X1 [K06752]
118999034: HLA class II histocompatibility antigen, DR alpha chain [K06752]
118999036: SLA class II histocompatibility antigen, DQ haplotype D alpha chain-like [K06752]
118999037: boLa class II histocompatibility antigen, DQB*0101 beta chain-like isoform X1 [K06752]
118999195: H-2 class II histocompatibility antigen, I-E beta chain-like [K06752]
IKBKB (118993207): inhibitor of nuclear factor kappa-B kinase subunit beta isoform X1 [K07209; EC 2.7.11.10]
IKBKG (118994325): NF-kappa-B essential modulator isoform X1 [K07210]
CIITA (119002940): MHC class II transactivator isoform X1 [K08060; EC 2.7.11.1]
CYCS (118983604): cytochrome c [K08738]
118985954: cytochrome c-like [K08738]
119001286: cytochrome c-like [K08738]
PPIF (118993863): peptidyl-prolyl isomerase F (cyclophilin D) [K09565; EC 5.2.1.8]
TLR2 (118995387): toll-like receptor 2 isoform X1 [K10159]
TLR4 (118995970): toll-like receptor 4 [K10160]
JAK1 (118985040): tyrosine-protein kinase JAK1 [K11217; EC 2.7.10.2]
STAT1 (118985299): signal transducer and activator of transcription 1-alpha/beta isoform X1 [K11220]
NOS2 (119003495): LOW QUALITY PROTEIN: nitric oxide synthase, inducible [K13241; EC 1.14.13.39]
TGFB1 (118982068): transforming growth factor beta-1 proprotein [K13375]
TGFB2 (119003169): transforming growth factor beta-2 proprotein isoform X1 [K13376]
TGFB3 (118976756): transforming growth factor beta-3 proprotein [K13377]
118998418: toll-like receptor 11 [K14142]
BIRC2 (118975660): baculoviral IAP repeat-containing protein 2 [K16060]
BIRC3 (118975664): baculoviral IAP repeat-containing protein 3 [K16060]
BIRC7 (118996583): baculoviral IAP repeat-containing protein 7 isoform X1 [K16061]
PIK3CG (119000747): phosphatidylinositol 4,5-bisphosphate 3-kinase catalytic subunit gamma isoform isoform X1 [K21289; EC 2.7.1.153]
PIK3R5 (118974659): phosphoinositide-3-kinase regulatory subunit 5/6 [K21290]
PIK3R6 (118974689): phosphoinositide-3-kinase regulatory subunit 5/6 [K21290]
